Organism: Psychrobacter aquaticus CMS 56. Proteins placed by automatic annotation (unreviewed entries).

Sub-pathway: FMN from riboflavin (ATP route)
Step 1 of 1: riboflavin kinase (EC 2.7.1.26); FAD synthase (EC 2.7.7.2). Genes: M917_0463 (U4TEE1)
  riboflavin + ATP = FMN + ADP + H(+) [RHEA:14357]
  FMN + ATP + H(+) = FAD + diphosphate [RHEA:17237]

Pathway: FMN biosynthesis (cofactor biosynthesis) in Psychrobacter aquaticus CMS 56.
